One subsystem of Gut microbiome atlas model msp_1271, a genome-scale metabolic model of unclassified Ruminococcus (metagenomic species pangenome msp_1271): 37 reactions.
The model file names no subsystems; reactions are grouped by the subsystem or pathway that their identifiers have in BiGG, VMH, KEGG or MetaCyc, so a group may be only a fragment of its pathway.

- H2O + ATP => ADP + Phosphate + H+ in the cytosol. ATP phosphohydrolase (protein-secreting) (EC 3.6.1.3, 3.6.1.5, 3.6.1.8, 3.6.1.15, 3.6.3.1, 3.6.3.2, 3.6.3.3, 3.6.3.4, 3.6.3.5, 3.6.3.6, 3.6.3.7, 3.6.3.8, 3.6.3.9, 3.6.3.10, 3.6.3.11, 3.6.3.12, 3.6.3.14, 3.6.3.15, 3.6.3.16, 3.6.3.17, 3.6.3.18, 3.6.3.19, 3.6.3.20, 3.6.3.21, 3.6.3.22, 3.6.3.23, 3.6.3.24, 3.6.3.25, 3.6.3.26, 3.6.3.27, 3.6.3.28, 3.6.3.29, 3.6.3.30, 3.6.3.31, 3.6.3.32, 3.6.3.33, 3.6.3.34, 3.6.3.35, 3.6.3.36, 3.6.3.37, 3.6.3.38, 3.6.3.39, 3.6.3.40, 3.6.3.41, 3.6.3.42, 3.6.3.43, 3.6.3.44, 3.6.3.46, 3.6.3.47, 3.6.3.48, 3.6.3.49, 3.6.3.50, 3.6.3.51, 3.6.3.52, 3.6.3.53, 3.6.4.1, 3.6.4.2, 3.6.4.3, 3.6.4.4, 3.6.4.5, 3.6.4.6, 3.6.4.7, 3.6.4.8, 3.6.4.9, 3.6.4.10, 3.6.4.11, 3.6.1.-), no gene assigned.
- H2O + GTP => PPi + GMP in the cytosol. Guanosine 5'-triphosphate pyrophosphohydrolase (EC 3.6.1.8, 3.6.1.19), no gene assigned.
- ATP + GMP <=> ADP + GDP in the cytosol. ATP:(d)GMP phosphotransferase (EC 2.7.4.8), no gene assigned.
- ATP + NH3 + XMP <=> PPi + AMP + H+ + GMP in the cytosol. Xanthosine-5'-phosphate:ammonia ligase (AMP-forming) (EC 6.3.4.1, 6.3.5.2), no gene assigned.
- ATP + GTP => AMP + Guanosine 5'-triphosphate,3'-diphosphate in the cytosol. ATP:GTP 3'-pyrophosphotransferase (EC 2.7.6.5), no gene assigned.
- GDP + Phosphoenolpyruvate => Pyruvate + GTP in the cytosol. GTP:pyruvate O2-phosphotransferase (EC 2.7.1.40), no gene assigned.
- H2O + ITP => PPi + IMP in the cytosol. Inosine 5'-triphosphate pyrophosphohydrolase (EC 3.6.1.8, 3.6.1.19), no gene assigned.
- H2O + IMP <=> FAICAR in the cytosol. IMP 1,2-hydrolase (decyclizing) (EC 3.5.4.10), no gene assigned.
- H2O + NAD + IMP <=> NADH + H+ + XMP in the cytosol. IMP:NAD+ oxidoreductase (EC 1.1.1.205), no gene assigned.
- H2O + ATP + L-Glutamine + XMP => PPi + AMP + L-Glutamate + H+ + GMP in the cytosol. Xanthosine-5'-phosphate:L-glutamine amido-ligase (AMP-forming) (EC 6.3.5.2), no gene assigned.
- GTP + L-Aspartate + IMP <=> Phosphate + GDP + 2 H+ + Adenylosuccinate in the cytosol. IMP:L-aspartate ligase (GDP-forming) (EC 6.3.4.4), no gene assigned.
- Adenylosuccinate <=> AMP + Fumarate in the cytosol. N6-(1,2-Dicarboxyethyl)AMP AMP-lyase (EC 4.3.2.2), no gene assigned.
- SAICAR <=> Fumarate + AICAR in the cytosol. 1-(5'-Phosphoribosyl)-5-amino-4-(N-succinocarboxamide)-imidazole (EC 4.3.2.2), no gene assigned.
- 10-Formyltetrahydrofolate + AICAR => Tetrahydrofolate + FAICAR in the cytosol. 10-Formyltetrahydrofolate:5'-phosphoribosyl-5-amino-4- (EC 2.1.2.3), no gene assigned.
- H2O + ADPribose => AMP + ribose-5-phosphate in the cytosol. ADPribose ribophosphohydrolase (EC 3.6.1.13), no gene assigned.
- H2O + L-Glutamine + PRPP => PPi + L-Glutamate + 5-Phosphoribosylamine in the cytosol. 5-Phosphoribosylamine:pyrophosphate phosphoribosyltransferase (EC 2.4.2.14), no gene assigned.
- ATP + Glycine + 5-Phosphoribosylamine => ADP + Phosphate + H+ + GAR in the cytosol. 5-Phospho-D-ribosylamine:glycine ligase (ADP-forming) (EC 6.3.4.13), no gene assigned.
- 10-Formyltetrahydrofolate + GAR => H+ + Tetrahydrofolate + N-Formyl-GAR in the cytosol. 10-Formyltetrahydrofolate:5'-phosphoribosylglycinamide (EC 2.1.2.2), no gene assigned.
- H2O + ATP + L-Glutamine + N-Formyl-GAR => ADP + Phosphate + L-Glutamate + H+ + 5'-Phosphoribosylformylglycinamidine in the cytosol. 5'-Phosphoribosylformylglycinamide:L-glutamine amido-ligase (EC 6.3.5.3), no gene assigned.
- ATP + 5'-Phosphoribosylformylglycinamidine <=> ADP + Phosphate + H+ + AIR in the cytosol. 2-(Formamido)-N1-(5-phosphoribosyl)acetamidine cyclo-ligase (EC 6.3.3.1), no gene assigned.
- Phosphate + H+ + Adenosine <=> Adenine + Ribose 1-phosphate in the cytosol. Adenosine:orthophosphate ribosyltransferase (EC 2.4.2.1), no gene assigned.
- PRPP + Adenine => PPi + AMP in the cytosol. AMP:pyrophosphate phosphoribosyltransferase (EC 2.4.2.7, 2.4.2.8), no gene assigned.
- Phosphate + H+ + Deoxyadenosine <=> Adenine + deoxyribose-1-phosphate in the cytosol. Deoxyadenosine:orthophosphate ribosyltransferase (EC 2.4.2.1, 2.4.2.4), no gene assigned.
- Phosphate + H+ + Deoxyguanosine <=> Guanine + deoxyribose-1-phosphate in the cytosol. Deoxyguanosine:orthophosphate ribosyltransferase (EC 2.4.2.1, 2.4.2.4), no gene assigned.
- PRPP + Guanine => PPi + GMP in the cytosol. GMP:pyrophosphate phosphoribosyltransferase (EC 2.4.2.7, 2.4.2.8, 2.4.2.22), no gene assigned.
- Phosphate + H+ + Guanosine <=> Guanine + Ribose 1-phosphate in the cytosol. guanosine:orthophosphate ribosyltransferase (EC 2.4.2.1, 2.4.2.15), no gene assigned.
- Phosphate + H+ + Inosine <=> HYXN + Ribose 1-phosphate in the cytosol. inosine:orthophosphate ribosyltransferase (EC 2.4.2.1, 2.4.2.15), no gene assigned.
- PRPP + HYXN => PPi + IMP in the cytosol. IMP:pyrophosphate phosphoribosyltransferase (EC 2.4.2.8), no gene assigned.
- Phosphate + H+ + Deoxyinosine <=> HYXN + deoxyribose-1-phosphate in the cytosol. Deoxyinosine:orthophosphate ribosyltransferase (EC 2.4.2.1, 2.4.2.4), no gene assigned.
- Phosphate + H+ + Xanthosine <=> XAN + Ribose 1-phosphate in the cytosol. Xanthosine:orthophosphate ribosyltransferase (EC 2.4.2.1), no gene assigned.
- PRPP + XAN => PPi + XMP in the cytosol. XMP:pyrophosphate phosphoribosyltransferase (EC 2.4.2.22, 2.4.2.8), no gene assigned.
- H+ + Deoxyguanosine + Triphosphate => H2O + dGTP in the cytosol. dGTP triphosphohydrolase (EC 3.1.5.1), no gene assigned.
- H2O + dGTP => PPi + dGMP in the cytosol. 2'-Deoxyguanosine 5'-triphosphate pyrophosphohydrolase (EC 3.6.1.19), no gene assigned.
- Phosphoenolpyruvate + dGDP => Pyruvate + dGTP in the cytosol. dATP:pyruvate O2-phosphotransferase (EC 2.7.1.40), no gene assigned.
- H2O + XTP => PPi + XMP in the cytosol. XTP pyrophosphohydrolase (EC 3.6.1.19), no gene assigned.
- H2O + dITP => PPi + dIMP in the cytosol. 2'-Deoxyinosine-5'-triphosphate pyrophosphohydrolase (EC 3.6.1.19), no gene assigned.
- GTP + trdrd => H2O + dGTP + trdox in the cytosol. Ribonucleotide reductase: GTP (EC 1.17.4.2), no gene assigned.

Subsystem: Purine metabolism